Glutathione metabolism - Streptomyces griseoaurantiacus
KEGG pathway sgrs00480
Organism: Streptomyces griseoaurantiacus (Prokaryotes > Bacteria > Actinomycetota > Streptomyces)
Genes are placed on KEGG's reference pathway by orthology. The organism may not use every step.
Only part of this genome's gene assignments is listed here.
Class: Metabolism > Metabolism of other amino acids

[Reactions]
- L-Glutamate => gamma-L-Glutamyl-L-cysteine. ATP + L-Glutamate + L-Cysteine <=> ADP + Orthophosphate + gamma-L-Glutamyl-L-cysteine (R00894, EC 6.3.2.2). Catalysed by glutamate---cysteine ligase: egtA (V9K83_03715).
- Glutathione => Cys-Gly + L-Glutamate. Glutathione + H2O <=> Cys-Gly + L-Glutamate (R00494, EC 3.4.19.13). Catalysed by gamma-glutamyltranspeptidase / glutathione hydrolase: V9K83_05775.
- Cys-Gly => Glycine + L-Cysteine. Cys-Gly + H2O <=> L-Cysteine + Glycine (R00899, EC 3.4.11.2). Catalysed by aminopeptidase N: pepN (V9K83_21945), pepN (V9K83_21980), pepN (V9K83_24845).
- Glutathione + L-Amino acid => (5-L-Glutamyl)-L-amino acid + Cys-Gly. Glutathione + L-Amino acid <=> Cys-Gly + (5-L-Glutamyl)-L-amino acid (R01262, EC 2.3.2.2). Catalysed by gamma-glutamyltranspeptidase / glutathione hydrolase: V9K83_05775.
- R-S-Glutathione => R-S-Cysteinylglycine + L-Glutamate. R-S-Glutathione + H2O <=> R-S-Cysteinylglycine + L-Glutamate (R03916, EC 2.3.2.2). Catalysed by gamma-glutamyltranspeptidase / glutathione hydrolase: V9K83_05775.
- R-S-Cysteinylglycine => S-Substituted L-cysteine + Glycine. R-S-Cysteinylglycine + H2O <=> S-Substituted L-cysteine + Glycine (R04951, EC 3.4.11.2). Catalysed by aminopeptidase N: pepN.
- NADP+ => NADPH. 6-Phospho-D-gluconate + NADP+ <=> D-Ribulose 5-phosphate + CO2 + NADPH + H+ (R01528, EC 1.1.1.44). Catalysed by 6-phosphogluconate dehydrogenase: gndA (V9K83_04010), gnd (V9K83_05040), gnd (V9K83_16370).
- NADP+ => NADPH. beta-D-Glucose 6-phosphate + NADP+ <=> D-Glucono-1,5-lactone 6-phosphate + NADPH + H+ (R02736, EC 1.1.1.363, 1.1.1.49). Catalysed by glucose-6-phosphate 1-dehydrogenase: zwf (V9K83_05025), zwf (V9K83_25180).
